L-proline degradation into L-glutamate in Aspergillus neoniger CBS 115656

Class: Amino-acid degradation. Proteins placed by automatic annotation (unreviewed entries).

Sub-pathway: L-glutamate from L-proline
Step 2 of 2: L-glutamate gamma-semialdehyde dehydrogenase (EC 1.2.1.88). Genes: BO87DRAFT_440045 (A0A318YDZ2), BO87DRAFT_373854 (A0A318YU10), BO87DRAFT_408304 (A0A318YW27)
  L-glutamate 5-semialdehyde + NAD(+) + H2O = L-glutamate + NADH + 2 H(+) [RHEA:30235]
